Organism: Daedalea quercina L-15889. Proteins placed by automatic annotation (unreviewed entries).

Other members. Genes: DAEQUDRAFT_769392 (A0A165LT94)

Pathway: L-alanine degradation via transaminase pathway (amino-acid degradation) in Daedalea quercina L-15889.
